Organism: Daucus carota
Source: MapMan bin assignment (PLAZA 5.0)

Genes assigned to this bin (1):
- DCAR_007023

MapMan bin: Cell wall organisation > sporopollenin > biosynthesis > medium-chain fatty acid hydroxylase (DEX2)
Identifier: 21.8.1.7
Parent bin: Cell wall organisation > sporopollenin > biosynthesis
